Pathway: Aminoacyl-tRNA biosynthesis - Streptomyces griseus
KEGG pathway sgr00970
Organism: Streptomyces griseus (Prokaryotes > Bacteria > Actinomycetota > Streptomyces)
Projected from a reference pathway through KEGG orthologs, so not all of it need apply to this organism.
Class: Genetic Information Processing > Translation

## Reactions
  L-Tyrosine => L-Tyrosyl-tRNA(Tyr). ATP + L-Tyrosine + tRNA(Tyr) <=> AMP + Diphosphate + L-Tyrosyl-tRNA(Tyr) (R02918, EC 6.1.1.1). Catalysed by tyrosyl-tRNA synthetase: tyrS (SGR_5678).
  L-Alanine => L-Alanyl-tRNA. ATP + L-Alanine + tRNA(Ala) <=> AMP + Diphosphate + L-Alanyl-tRNA (R03038, EC 6.1.1.7). Catalysed by alanyl-tRNA synthetase: alaS1 (SGR_6034).
  L-Arginine => L-Arginyl-tRNA(Arg). ATP + L-Arginine + tRNA(Arg) <=> AMP + Diphosphate + L-Arginyl-tRNA(Arg) (R03646, EC 6.1.1.19). Catalysed by arginyl-tRNA synthetase: argS1 (SGR_2184), argS2 (SGR_4178).
  L-Asparaginyl-tRNA(Asn) => L-Aspartyl-tRNA(Asn). L-Asparaginyl-tRNA(Asn) + L-Glutamate + Orthophosphate + ADP <=> L-Aspartyl-tRNA(Asn) + L-Glutamine + ATP + H2O (R04212, EC 6.3.5.6). Catalysed by aspartyl-tRNA(Asn)/glutamyl-tRNA(Gln) amidotransferase subunit A: gatA (SGR_2018); aspartyl-tRNA(Asn)/glutamyl-tRNA(Gln) amidotransferase subunit B: gatB (SGR_2016); aspartyl-tRNA(Asn)/glutamyl-tRNA(Gln) amidotransferase subunit C: gatC (SGR_2019).
  L-Cysteine => L-Cysteinyl-tRNA(Cys). ATP + L-Cysteine + tRNA(Cys) <=> AMP + Diphosphate + L-Cysteinyl-tRNA(Cys) (R03650, EC 6.1.1.16). Catalysed by cysteinyl-tRNA synthetase: cysS1 (SGR_4019).
  Glutaminyl-tRNA => L-Glutamyl-tRNA(Gln). Glutaminyl-tRNA + L-Glutamate + Orthophosphate + ADP <=> L-Glutamyl-tRNA(Gln) + L-Glutamine + ATP + H2O (R03905, EC 6.3.5.7). Catalysed by aspartyl-tRNA(Asn)/glutamyl-tRNA(Gln) amidotransferase subunit A: gatA; aspartyl-tRNA(Asn)/glutamyl-tRNA(Gln) amidotransferase subunit B: gatB; aspartyl-tRNA(Asn)/glutamyl-tRNA(Gln) amidotransferase subunit C: gatC.
  Glycine => Glycyl-tRNA(Gly). ATP + Glycine + tRNA(Gly) <=> AMP + Diphosphate + Glycyl-tRNA(Gly) (R03654, EC 6.1.1.14). Catalysed by glycyl-tRNA synthetase: glyS (SGR_5020).
  L-Histidine => L-Histidyl-tRNA(His). ATP + L-Histidine + tRNA(His) <=> AMP + Diphosphate + L-Histidyl-tRNA(His) (R03655, EC 6.1.1.21). Catalysed by histidyl-tRNA synthetase: hisS (SGR_6026).
  L-Isoleucine => L-Isoleucyl-tRNA(Ile). ATP + L-Isoleucine + tRNA(Ile) <=> AMP + Diphosphate + L-Isoleucyl-tRNA(Ile) (R03656, EC 6.1.1.5). Catalysed by isoleucyl-tRNA synthetase: ileS (SGR_5429).
  L-Leucine => L-Leucyl-tRNA. ATP + L-Leucine + tRNA(Leu) <=> AMP + Diphosphate + L-Leucyl-tRNA (R03657, EC 6.1.1.4). Catalysed by leucyl-tRNA synthetase: leuS (SGR_4973).
  L-Lysine => L-Lysyl-tRNA. ATP + L-Lysine + tRNA(Lys) <=> AMP + Diphosphate + L-Lysyl-tRNA (R03658, EC 6.1.1.6). Catalysed by lysyl-tRNA synthetase, class I: lysS (SGR_4179); lysyl-tRNA synthetase, class II: SGR_4095.
  L-Methionine => L-Methionyl-tRNA. ATP + L-Methionine + tRNA(Met) <=> AMP + Diphosphate + L-Methionyl-tRNA (R03659, EC 6.1.1.10). Catalysed by methionyl-tRNA synthetase: metS (SGR_3792).
  L-Methionyl-tRNA + 10-Formyltetrahydrofolate <=> Tetrahydrofolate + N-Formylmethionyl-tRNA (R03940, EC 2.1.2.9). Catalysed by methionyl-tRNA formyltransferase: fmt (SGR_6061), SGR_6709.
  L-Phenylalanine => L-Phenylalanyl-tRNA(Phe). ATP + L-Phenylalanine + tRNA(Phe) <=> AMP + Diphosphate + L-Phenylalanyl-tRNA(Phe) (R03660, EC 6.1.1.20). Catalysed by phenylalanyl-tRNA synthetase alpha chain: pheS (SGR_5910); phenylalanyl-tRNA synthetase beta chain: pheT (SGR_5911).
  L-Proline => L-Prolyl-tRNA(Pro). ATP + L-Proline + tRNA(Pro) <=> AMP + Diphosphate + L-Prolyl-tRNA(Pro) (R03661, EC 6.1.1.15). Catalysed by prolyl-tRNA synthetase: proS (SGR_1818).
  L-Serine => L-Seryl-tRNA(Ser). ATP + L-Serine + tRNA(Ser) <=> AMP + Diphosphate + L-Seryl-tRNA(Ser) (R03662, EC 6.1.1.11). Catalysed by seryl-tRNA synthetase: serS (SGR_3630).
  L-Threonine => L-Threonyl-tRNA(Thr). ATP + L-Threonine + tRNA(Thr) <=> AMP + Diphosphate + L-Threonyl-tRNA(Thr) (R03663, EC 6.1.1.3). Catalysed by threonyl-tRNA synthetase: thrS (SGR_6003).
  L-Tryptophan => L-Tryptophanyl-tRNA(Trp). ATP + L-Tryptophan + tRNA(Trp) <=> AMP + Diphosphate + L-Tryptophanyl-tRNA(Trp) (R03664, EC 6.1.1.2). Catalysed by tryptophanyl-tRNA synthetase: trpS1 (SGR_2702), trpS2 (SGR_3809).
  L-Valine => L-Valyl-tRNA(Val). ATP + L-Valine + tRNA(Val) <=> AMP + Diphosphate + L-Valyl-tRNA(Val) (R03665, EC 6.1.1.9). Catalysed by valyl-tRNA synthetase: valS (SGR_4927).
  L-Aspartate => L-Aspartyl-tRNA(Asp). tRNA(Asp) + L-Aspartate + ATP <=> L-Aspartyl-tRNA(Asp) + Diphosphate + AMP (R05577, EC 6.1.1.12). Catalysed by aspartyl-tRNA synthetase: aspS (SGR_3790).
  L-Glutamate => L-Glutamyl-tRNA(Glu). tRNA(Glu) + L-Glutamate + ATP <=> L-Glutamyl-tRNA(Glu) + Diphosphate + AMP (R05578, EC 6.1.1.17). Catalysed by glutamyl-tRNA synthetase: gltS (SGR_1932).
  L-Serine => L-Seryl-tRNA(Sec). ATP + L-Serine + tRNA(Sec) <=> AMP + Diphosphate + L-Seryl-tRNA(Sec) (R08218, EC 6.1.1.11). Catalysed by seryl-tRNA synthetase: serS.

## Other genes on the map
  SGR_tRNA27: tRNA-Ala [K14218]
  SGR_tRNA40: tRNA-Ala [K14218]
  SGR_tRNA52: tRNA-Ala [K14218]
  SGR_tRNA53: tRNA-Ala [K14218]
  SGR_tRNA11: tRNA-Arg [K14219]
  SGR_tRNA23: tRNA-Arg [K14219]
  SGR_tRNA39: tRNA-Arg [K14219]
  SGR_tRNA49: tRNA-Arg [K14219]
  SGR_tRNA54: tRNA-Asn [K14220]
  SGR_tRNA55: tRNA-Asn [K14220]
  SGR_tRNA32: tRNA-Asp [K14221]
  SGR_tRNA34: tRNA-Asp [K14221]
  SGR_tRNA43: tRNA-Cys [K14222]
  SGR_tRNA63: tRNA-Cys [K14222]
  SGR_tRNA07: tRNA-Gln [K14223]
  SGR_tRNA10: tRNA-Gln [K14223]
  SGR_tRNA41: tRNA-Gln [K14223]
  SGR_tRNA06: tRNA-Glu [K14224]
  SGR_tRNA08: tRNA-Glu [K14224]
  SGR_tRNA09: tRNA-Glu [K14224]
  SGR_tRNA35: tRNA-Glu [K14224]
  SGR_tRNA21: tRNA-Gly [K14225]
  SGR_tRNA30: tRNA-Gly [K14225]
  SGR_tRNA31: tRNA-Gly [K14225]
  SGR_tRNA50: tRNA-Gly [K14225]
  SGR_tRNA64: tRNA-Gly [K14225]
  SGR_tRNA48: tRNA-His [K14226]
  SGR_tRNA26: tRNA-Ile [K14227]
  SGR_tRNA04: tRNA-Leu [K14228]
  SGR_tRNA28: tRNA-Leu [K14228]
  SGR_tRNA42: tRNA-Leu [K14228]
  SGR_tRNA44: tRNA-Leu [K14228]
  SGR_tRNA58: tRNA-Leu [K14228]
  SGR_tRNA59: tRNA-Leu [K14228]
  SGR_tRNA36: tRNA-Lys [K14229]
  SGR_tRNA45: tRNA-Lys [K14229]
  SGR_tRNA46: tRNA-Lys [K14229]
  SGR_tRNA47: tRNA-Lys [K14229]
  SGR_tRNA12: tRNA-Met [K14230]
  SGR_tRNA13: tRNA-Met [K14230]
  SGR_tRNA15: tRNA-Met [K14230]
  SGR_tRNA18: tRNA-Met [K14230]
  SGR_tRNA37: tRNA-Met [K14230]
  SGR_tRNA56: tRNA-Met [K14230]
  SGR_tRNA33: tRNA-Phe [K14231]
  SGR_tRNA02: tRNA-Pro [K14232]
  SGR_tRNA03: tRNA-Pro [K14232]
  SGR_tRNA20: tRNA-Pro [K14232]
  SGR_tRNA51: tRNA-Pro [K14232]
  SGR_tRNA22: tRNA-Ser [K14233]
  SGR_tRNA24: tRNA-Ser [K14233]
  SGR_tRNA25: tRNA-Ser [K14233]
  SGR_tRNA29: tRNA-Ser [K14233]
  SGR_tRNA05: tRNA-Thr [K14234]
  SGR_tRNA16: tRNA-Thr [K14234]
  SGR_tRNA19: tRNA-Thr [K14234]
  SGR_tRNA38: tRNA-Thr [K14234]
  SGR_tRNA01: tRNA-Trp [K14235]
  SGR_tRNA14: tRNA-Trp [K14235]
  SGR_tRNA17: tRNA-Tyr [K14236]
  SGR_tRNA57: tRNA-Val [K14237]
  SGR_tRNA60: tRNA-Val [K14237]
  SGR_tRNA61: tRNA-Val [K14237]
  SGR_tRNA62: tRNA-Val [K14237]
  SGR_tRNA65: tRNA-Val [K14237]
  SGR_tRNA66: tRNA-Val [K14237]
